Protein biosynthesis > ribosome biogenesis > rRNA biosynthesis > post-transcriptional rRNA modification > methylation > C/D small nucleolar ribonucleoprotein (snoRNP) rRNA methylation complex
Petunia axillaris, MapMan bin assignment (PLAZA 5.0)

Identifier: 17.1.1.2.1.5
Parent bin: Protein biosynthesis > ribosome biogenesis > rRNA biosynthesis > post-transcriptional rRNA modification > methylation
Child terms with annotated genes: Protein biosynthesis > ribosome biogenesis > rRNA biosynthesis > post-transcriptional rRNA modification > methylation > C/D small nucleolar ribonucleoprotein (snoRNP) rRNA methylation complex > snoRNP scaffold component Nop56 (1); Protein biosynthesis > ribosome biogenesis > rRNA biosynthesis > post-transcriptional rRNA modification > methylation > C/D small nucleolar ribonucleoprotein (snoRNP) rRNA methylation complex > snoRNP scaffold component Nop58 (1); Protein biosynthesis > ribosome biogenesis > rRNA biosynthesis > post-transcriptional rRNA modification > methylation > C/D small nucleolar ribonucleoprotein (snoRNP) rRNA methylation complex > component Snu13 (4); Protein biosynthesis > ribosome biogenesis > rRNA biosynthesis > post-transcriptional rRNA modification > methylation > C/D small nucleolar ribonucleoprotein (snoRNP) rRNA methylation complex > auxiliary assembly component NUFIP (2)

Protein biosynthesis > ribosome biogenesis > rRNA biosynthesis > post-transcriptional rRNA modification > methylation > C/D small nucleolar ribonucleoprotein (snoRNP) rRNA methylation complex > snoRNP scaffold component Nop56 (1):
Peaxi162Scf00673g00440

Protein biosynthesis > ribosome biogenesis > rRNA biosynthesis > post-transcriptional rRNA modification > methylation > C/D small nucleolar ribonucleoprotein (snoRNP) rRNA methylation complex > snoRNP scaffold component Nop58 (1):
Peaxi162Scf00071g02312

Protein biosynthesis > ribosome biogenesis > rRNA biosynthesis > post-transcriptional rRNA modification > methylation > C/D small nucleolar ribonucleoprotein (snoRNP) rRNA methylation complex > component Snu13 (4):
Peaxi162Scf00975g00130, Peaxi162Scf00038g00822, Peaxi162Scf00038g00823, Peaxi162Scf00014g01621

Protein biosynthesis > ribosome biogenesis > rRNA biosynthesis > post-transcriptional rRNA modification > methylation > C/D small nucleolar ribonucleoprotein (snoRNP) rRNA methylation complex > auxiliary assembly component NUFIP (2):
Peaxi162Scf00647g00315 Peaxi162Scf00558g00016
